Tetrahydrofolate biosynthesis in Porcincola intestinalis

Class: Cofactor biosynthesis. Proteins placed by automatic annotation (unreviewed entries).

Sub-pathway: 5,6,7,8-tetrahydrofolate from 7,8-dihydrofolate
Step 1 of 1: dihydrofolate reductase (EC 1.5.1.3). Genes: FYJ35_03995 (A0A6L5X754)
  (6S)-5,6,7,8-tetrahydrofolate + NADP(+) = 7,8-dihydrofolate + NADPH + H(+) [RHEA:15009]
